# MST1R
Organism: Equus caballus

Ligands in cell-cell communication lists:
MST1: listed by ConnectomeDB2025; inferred from the human pair; PMID 8062829, 9045873